Sulfate assimilation in Rhipidura dahli

Class: Sulfur metabolism. Proteins placed by automatic annotation (unreviewed entries).

Other members. Genes: Papss2 (RHIDAH_R04205, A0A7K9WIY7), Papss1 (RHIDAH_R07863, A0A7K9WMS4)
